Path2Models BMID000000141600: Butirosin and neomycin biosynthesis
Organism: Pyrobaculum aerophilum (strain ATCC 51768 / IM2 / DSM 7523 / JCM 9630 / NBRC 100827)
1 reaction and 1 gene.
The model assigns no subsystems; reactions are grouped by the KEGG pathway of their KEGG reaction, so a group may be only a fragment of its pathway. Arrows are two-way because the pipeline did not curate directions.

1. ATP:D-glucose 6-phosphotransferase, EC 2.7.1.1, 2.7.1.2
   H(+) + beta-D-glucose 6-phosphate(2-) + ADP ⇌ ATP + D-glucopyranose  (intracellular)
   Genes: PAE_RS11745